UDP-alpha-D-glucuronate biosynthesis in Serinibacter salmoneus

Class: Nucleotide-sugar biosynthesis. Proteins placed by automatic annotation (unreviewed entries).

Sub-pathway: UDP-alpha-D-glucuronate from UDP-alpha-D-glucose
Step 1 of 1: UDP-glucose 6-dehydrogenase (EC 1.1.1.22). Genes: ATL40_0195 (A0A2A9CYA2)
  UDP-alpha-D-glucose + 2 NAD(+) + H2O = UDP-alpha-D-glucuronate + 2 NADH + 3 H(+) [RHEA:23596]
